Organism: Oleiagrimonas soli. Proteins placed by automatic annotation (unreviewed entries).

Sub-pathway: L-glutamate 5-semialdehyde from L-glutamate
Step 2 of 2: glutamate-5-semialdehyde dehydrogenase (EC 1.2.1.41). Genes: proA (LF63_0106490, A0A099CWK6)
  L-glutamate 5-semialdehyde + phosphate + NADP(+) = L-glutamyl 5-phosphate + NADPH + H(+) [RHEA:19541]

Sub-pathway: L-proline from L-glutamate 5-semialdehyde
Step 1 of 1: pyrroline-5-carboxylate reductase (EC 1.5.1.2). Genes: proC (LF63_0104000, A0A099CYE0)
  L-proline + NAD(+) = (S)-1-pyrroline-5-carboxylate + NADH + 2 H(+) [RHEA:14105]
  L-proline + NADP(+) = (S)-1-pyrroline-5-carboxylate + NADPH + 2 H(+) [RHEA:14109]

Pathway: L-proline biosynthesis (amino-acid biosynthesis) in Oleiagrimonas soli.
